Organism: Arabidopsis thaliana
Source: MapMan bin assignment (MapMan store resource 532)

Genes assigned to this bin (40):
CRK39, EMB1290, CRK7, CRK36, CRK30, CRK18, CRK21, CRK13, CRK8, CRK26, CRK25, CRK10, CRK33, CRK27, CRK38, CRK11, CRK22, CRK37, CRK28, CRK6, CRK16, CRK24, CRK31, CRK2, CRK29,
CRK41, CRK42, CRK14, CRK3, CRK40, RKF2, CRK12, CRK4, CRK34, CRK15, CRK20, CRK32, AT4G28670, CRK19, CRK5

MapMan bin: Protein modification > phosphorylation > TKL protein kinase superfamily > protein kinase (DUF26)
Identifier: 18.4.1.17
Parent bin: Protein modification > phosphorylation > TKL protein kinase superfamily
